Pathway: Methane metabolism - Mycolicibacterium aurum
KEGG pathway mauu00680
Organism: Mycolicibacterium aurum (Prokaryotes > Bacteria > Actinomycetota > Mycolicibacterium)
Projected from a reference pathway through KEGG orthologs, so not all of it need apply to this organism.
Class: Metabolism > Energy metabolism

Methane is metabolized principally by methanotrophs and methanogens in the global carbon cycle. Methanotrophs consume methane as the only source of carbon, while methanogens produce methane as a metabolic byproduct. Methylotrophs, which are microorganisms that can obtain energy for growth by oxidizing one-carbon compounds, such as methanol and methane, are situated between methanotrophs and methanogens. Methanogens can obtain energy for growth by converting a limited number of substrates to methane under anaerobic conditions. Three types of methanogenic pathways are known: CO2 to methane, methanol to methane, and acetate to methane. Methanogens use 2-mercaptoethanesulfonate (CoM; coenzyme M) as the terminal methyl carrier in methanogenesis and have four enzymes for CoM biosynthesis. Coenzyme B-Coenzyme M heterodisulfide reductase (Hdr), requiring for the final reaction steps of methanogenic pathway, is divided into two types: cytoplasmic HdrABC in most methanogens and membrane-bound HdrED in Methanosarcina species. In methanotrophs and methyltrophs methane is oxidized to form formaldehyde, which is at the diverging point for further oxidation to CO2 for energy source and assimilation for biosynthesis. There are three pathways that convert formaldehyde to C2 or C3 compounds: serine pathway, ribulose monophosphate pathway, and xylulose monophosphate pathway. The first two pathways are found in prokaryotes and the third is found in yeast. As a special case of methylotrophs, various amines can be used as carbon sources in trimethylamine metabolism.

## Serine biosynthesis, glycerate-3P => serine (module M00020, complete in this genome)
(1) 3-Phospho-D-glycerate => 3-Phosphonooxypyruvate. 3-Phospho-D-glycerate + NAD+ <=> 3-Phosphonooxypyruvate + NADH + H+ (R01513, EC 1.1.1.95). Catalysed by D-3-phosphoglycerate dehydrogenase / 2-oxoglutarate reductase: serA_3 (NCTC10437_01979).
(2) 3-Phosphonooxypyruvate => O-Phospho-L-serine. O-Phospho-L-serine + 2-Oxoglutarate <=> 3-Phosphonooxypyruvate + L-Glutamate (R04173, EC 2.6.1.52). Catalysed by phosphoserine aminotransferase: serC (NCTC10437_04761).
(3) O-Phospho-L-serine => L-Serine. O-Phospho-L-serine + H2O <=> L-Serine + Orthophosphate (R00582, EC 3.1.3.3). Catalysed by phosphoserine phosphatase: serB_2 (NCTC10437_01935).

## F420 biosynthesis, archaea (module M00378, partly present)
(1) 5-Amino-6-(1-D-ribitylamino)uracil => 5-Amino-5-(4-hydroxybenzyl)-6-(D-ribitylimino)-5,6-dihydrouracil. 5-Amino-6-(1-D-ribitylamino)uracil + L-Tyrosine + S-Adenosyl-L-methionine <=> 5-Amino-5-(4-hydroxybenzyl)-6-(D-ribitylimino)-5,6-dihydrouracil + Iminoglycine + L-Methionine + 5'-Deoxyadenosine (R12161, EC 2.5.1.147). Catalysed by FO synthase: NCTC10437_04265.
(2) 5-Amino-5-(4-hydroxybenzyl)-6-(D-ribitylimino)-5,6-dihydrouracil => 7,8-Didemethyl-8-hydroxy-5-deazariboflavin. 5-Amino-5-(4-hydroxybenzyl)-6-(D-ribitylimino)-5,6-dihydrouracil + S-Adenosyl-L-methionine <=> 7,8-Didemethyl-8-hydroxy-5-deazariboflavin + Ammonia + L-Methionine + 5'-Deoxyadenosine (R12162, EC 4.3.1.32). Catalysed by FO synthase: NCTC10437_04265.
(3) New starting compound: (2S)-2-Phospholactate => (2S)-Lactyl-2-diphospho-5'-guanosine. (2S)-2-Phospholactate + GTP <=> (2S)-Lactyl-2-diphospho-5'-guanosine + Diphosphate (R09397, EC 2.7.7.68). Catalysed by 2-phospho-L-lactate/phosphoenolpyruvate guanylyltransferase: cofC (NCTC10437_01993).
(4) (2S)-Lactyl-2-diphospho-5'-guanosine + 7,8-Didemethyl-8-hydroxy-5-deazariboflavin => Coenzyme F420-0. 7,8-Didemethyl-8-hydroxy-5-deazariboflavin + (2S)-Lactyl-2-diphospho-5'-guanosine <=> Coenzyme F420-0 + GMP (R09398, EC 2.7.8.28). Catalysed by LPPG:FO 2-phospho-L-lactate transferase: NCTC10437_01440.
(5) Coenzyme F420-0 => Coenzyme F420-1. Coenzyme F420-0 + GTP + L-Glutamate <=> Coenzyme F420-1 + GDP + Orthophosphate (R09399, EC 6.3.2.31). Catalysed by dehydro coenzyme F420 reductase / coenzyme F420-0:L-glutamate ligase / coenzyme F420-1:gamma-L-glutamate ligase: NCTC10437_01439.
(6) Coenzyme F420-1 => Coenzyme F420. Coenzyme F420-1 + GTP + L-Glutamate <=> Coenzyme F420 + GDP + Orthophosphate (R09400, EC 6.3.2.34). Catalysed by dehydro coenzyme F420 reductase / coenzyme F420-0:L-glutamate ligase / coenzyme F420-1:gamma-L-glutamate ligase: NCTC10437_01439.

## Formaldehyde assimilation, ribulose monophosphate pathway (module M00345, partly present)
(1) D-Ribulose 5-phosphate + Formaldehyde => D-arabino-Hex-3-ulose 6-phosphate. Reaction R05338. No gene is listed for this step.
(2) D-arabino-Hex-3-ulose 6-phosphate => D-Fructose 6-phosphate. Reaction R05339. No gene is listed for this step.
(3) D-Fructose 6-phosphate => D-Fructose 1,6-bisphosphate. ATP + D-Fructose 6-phosphate <=> ADP + D-Fructose 1,6-bisphosphate (R00756, EC 2.7.1.11). Catalysed by 6-phosphofructokinase 2: pfkB_2 (NCTC10437_03569); ATP-dependent phosphofructokinase / diphosphate-dependent phosphofructokinase: pfkA (NCTC10437_01967).
(4) D-Fructose 1,6-bisphosphate <=> D-Glyceraldehyde 3-phosphate. D-Fructose 1,6-bisphosphate <=> Glycerone phosphate + D-Glyceraldehyde 3-phosphate (R01068, EC 4.1.2.13). Catalysed by fructose-bisphosphate aldolase, class I: fda (NCTC10437_03193); fructose-bisphosphate aldolase, class II: fba_1 (NCTC10437_00504), fba_2 (NCTC10437_01369), fba_3 (NCTC10437_05665).

## Further reactions
Glycine => L-Serine. 5,10-Methylenetetrahydrofolate + Glycine + H2O <=> Tetrahydrofolate + L-Serine (R00945, EC 2.1.2.1). Catalysed by glycine hydroxymethyltransferase: glyA (NCTC10437_04381).
2-Phospho-D-glycerate <=> Phosphoenolpyruvate. 2-Phospho-D-glycerate <=> Phosphoenolpyruvate + H2O (R00658, EC 4.2.1.11). Catalysed by enolase 1/2/3: eno (NCTC10437_04492).
Phosphoenolpyruvate => Oxaloacetate. Orthophosphate + Oxaloacetate <=> H2O + Phosphoenolpyruvate + CO2 (R00345, EC 4.1.1.31). Catalysed by phosphoenolpyruvate carboxylase: ppc (NCTC10437_02544).
Oxaloacetate => (S)-Malate. (S)-Malate + NAD+ <=> Oxaloacetate + NADH + H+ (R00342, EC 1.1.1.37). Catalysed by malate dehydrogenase: mdh_1 (NCTC10437_02963).
5,10-Methylenetetrahydromethanopterin => 5-Methyl-5,6,7,8-tetrahydromethanopterin. 5,10-Methylenetetrahydromethanopterin + Reduced coenzyme F420 <=> 5-Methyl-5,6,7,8-tetrahydromethanopterin + Coenzyme F420 (R04464, EC 1.5.98.2). Catalysed by 5,10-methylenetetrahydromethanopterin reductase: NCTC10437_00266, fgd1_5 (NCTC10437_02307), NCTC10437_04003, NCTC10437_05699.
Acetate <=> Acetyl phosphate. ATP + Acetate <=> ADP + Acetyl phosphate (R00315, EC 2.7.2.1). Catalysed by acetate kinase: ackA (NCTC10437_00538).
Acetyl phosphate <=> Acetyl-CoA. Acetyl-CoA + Orthophosphate <=> CoA + Acetyl phosphate (R00230, EC 2.3.1.8). Catalysed by phosphate acetyltransferase: pta (NCTC10437_00537).
Acetate <=> Acetyl-CoA. ATP + Acetate + CoA <=> AMP + Diphosphate + Acetyl-CoA (R00235, EC 6.2.1.1). Catalysed by acetyl-CoA synthetase: acsA_1 (NCTC10437_01277), acs_2 (NCTC10437_05185).
(2R)-3-Sulfolactate => 3-Sulfopyruvate. (2R)-3-Sulfolactate + NAD+ <=> 3-Sulfopyruvate + NADH + H+ (R07136, EC 1.1.1.37). Catalysed by malate dehydrogenase: mdh_1.
D-Fructose 1,6-bisphosphate => D-Fructose 6-phosphate. D-Fructose 1,6-bisphosphate + H2O <=> D-Fructose 6-phosphate + Orthophosphate (R00762, EC 3.1.3.11). Catalysed by fructose-1,6-bisphosphatase II: glpX (NCTC10437_04375).
L-Serine => 5,10-Methylenetetrahydromethanopterin. L-Serine + 5,6,7,8-Tetrahydromethanopterin <=> 5,10-Methylenetetrahydromethanopterin + Glycine + H2O (R09099, EC 2.1.2.1). Catalysed by glycine hydroxymethyltransferase: glyA.
2-Phospho-D-glycerate <=> 3-Phospho-D-glycerate (R01518, EC 5.4.2.11). Catalysed by 2,3-bisphosphoglycerate-dependent phosphoglycerate mutase: gpmA (NCTC10437_00688).
Phosphoenolpyruvate => Enolpyruvoyl-2-diphospho-5'-guanosine. Phosphoenolpyruvate + GTP <=> Enolpyruvoyl-2-diphospho-5'-guanosine + Diphosphate (R12646, EC 2.7.7.105). Catalysed by 2-phospho-L-lactate/phosphoenolpyruvate guanylyltransferase: cofC.
Enolpyruvoyl-2-diphospho-5'-guanosine + 7,8-Didemethyl-8-hydroxy-5-deazariboflavin => Dehydro coenzyme F420-0. Enolpyruvoyl-2-diphospho-5'-guanosine + 7,8-Didemethyl-8-hydroxy-5-deazariboflavin <=> GMP + Dehydro coenzyme F420-0 (R12648, EC 2.7.8.28). Catalysed by LPPG:FO 2-phospho-L-lactate transferase: NCTC10437_01440.
Dehydro coenzyme F420-0 => Coenzyme F420-0. Coenzyme F420-0 + FMN <=> Dehydro coenzyme F420-0 + Reduced FMN (R12720, EC 1.3.8.17). Catalysed by dehydro coenzyme F420 reductase / coenzyme F420-0:L-glutamate ligase / coenzyme F420-1:gamma-L-glutamate ligase: NCTC10437_01439.
Pyruvate => Phosphoenolpyruvate. ATP + Pyruvate + H2O <=> AMP + Phosphoenolpyruvate + Orthophosphate (R00199, EC 2.7.9.2). Catalysed by pyruvate, water dikinase: ppsA_3 (NCTC10437_03577).
Formaldehyde => Formate + Methanol. 2 Formaldehyde + H2O <=> Formate + Methanol (R00614, EC 1.2.98.1). Catalysed by formaldehyde dismutase / methanol dehydrogenase: thcE (NCTC10437_05223).
S-(Hydroxymethyl)glutathione => S-Formylglutathione. S-(Hydroxymethyl)glutathione + NAD+ <=> S-Formylglutathione + NADH + H+ (R06983, EC 1.1.1.284). Catalysed by S-(hydroxymethyl)glutathione dehydrogenase / alcohol dehydrogenase: adhB (NCTC10437_01631), flhA_1 (NCTC10437_04924).
Methylamine => N-Methyl-L-glutamate. Methylamine + L-Glutamate <=> Ammonia + N-Methyl-L-glutamate (R01586, EC 2.1.1.21). Catalysed by methylamine---glutamate N-methyltransferase subunit A: glmS_2 (NCTC10437_05251); methylamine---glutamate N-methyltransferase subunit B: NCTC10437_05252; methylamine---glutamate N-methyltransferase subunit C: gltB_3 (NCTC10437_05253).
Trimethylamine => Trimethylamine N-oxide. Trimethylamine + NADPH + H+ + Oxygen <=> Trimethylamine N-oxide + NADP+ + H2O (R05623, EC 1.14.13.148). Catalysed by trimethylamine monooxygenase: hapE_2 (NCTC10437_00993).

## Compounds on the reference map, across all species
CO2; Pyruvate; Acetyl-CoA; Acetate; Oxaloacetate; Glycine; Glyoxylate; Formate; L-Serine; Formaldehyde; Phosphoenolpyruvate; L-Tyrosine; D-Fructose 6-phosphate; Tetrahydrofolate; Glycerone phosphate; D-Glyceraldehyde 3-phosphate; Methanol; 5,10-Methylenetetrahydrofolate; (S)-Malate; Hydroxypyruvate; Glycerone; 3-Phospho-D-glycerate; D-Ribulose 5-phosphate; Methylamine; Acetyl phosphate; D-Xylulose 5-phosphate; CO; D-Glycerate; 2-Oxoadipate; D-Fructose 1,6-bisphosphate; Tyramine; Dimethylamine; Trimethylamine; Sulfoacetaldehyde; 2-Phospho-D-glycerate; Methanofuran; Coenzyme F420; Formylmethanofuran; O-Phospho-L-serine; S-Formylglutathione; N-Methyl-L-glutamate; Reduced coenzyme F420; Trimethylamine N-oxide; 5,6,7,8-Tetrahydromethanopterin; 5-Formyl-5,6,7,8-tetrahydromethanopterin; Methane; 3-Phosphonooxypyruvate; Coenzyme M; 2-(Methylthio)ethanesulfonate; 5,10-Methenyltetrahydromethanopterin; L-Malyl-CoA; 5,10-Methylenetetrahydromethanopterin; 5-Methyl-5,6,7,8-tetrahydromethanopterin; Coenzyme B; 5-Amino-6-(1-D-ribitylamino)uracil; Coenzyme M 7-mercaptoheptanoylthreonine-phosphate heterodisulfide; 3-Sulfopyruvate; D-arabino-Hex-3-ulose 6-phosphate; (2R)-O-Phospho-3-sulfolactate; (2R)-3-Sulfolactate; S-(Hydroxymethyl)glutathione; (R)-(Homo)2-citrate; 2-Oxopimelate; 2-Oxosuberate; 7-Oxoheptanoic acid; 7-Mercaptoheptanoic acid; 7-Mercaptoheptanoylthreonine; (-)-threo-Iso(homo)2-citrate; (R)-(Homo)3-citrate; (-)-threo-Iso(homo)3-citrate; 5-Methyl-H4SPT; Tetrahydrosarcinapterin; Coenzyme F420-3; Coenzyme F420-1; Coenzyme F420-0; 7,8-Didemethyl-8-hydroxy-5-deazariboflavin; (2S)-Lactyl-2-diphospho-5'-guanosine; (2S)-2-Phospholactate; cis-(Homo)2-aconitate; cis-(Homo)3-aconitate; gamma-Glutamyltyramine; (5-Formylfuran-3-yl)methyl phosphate; [5-(Aminomethyl)furan-3-yl]methyl phosphate; [5-(Aminomethyl)furan-3-yl]methyl diphosphate; (4-{4-[2-(gamma-L-Glutamylamino)ethyl]phenoxymethyl}furan-2-yl)methanamine; 5-Amino-5-(4-hydroxybenzyl)-6-(D-ribitylimino)-5,6-dihydrouracil; Dehydro coenzyme F420-0; Enolpyruvoyl-2-diphospho-5'-guanosine

## Modules complete in this genome
Serine biosynthesis, glycerate-3P => serine (M00020)

## Related pathways
Glycolysis / Gluconeogenesis; Pentose phosphate pathway; Glycine, serine and threonine metabolism; Lysine biosynthesis; Glyoxylate and dicarboxylate metabolism; Other carbon fixation pathways; Riboflavin metabolism; Folate biosynthesis; Nitrogen metabolism; Sulfur metabolism
